Biosynthesis of various plant secondary metabolites - Streptomyces dangxiongensis
KEGG pathway sdd00999
Organism: Streptomyces dangxiongensis (Prokaryotes > Bacteria > Actinomycetota > Streptomyces)
Genes are placed on KEGG's reference pathway by orthology. The organism may not use every step.
Class: Metabolism > Biosynthesis of other secondary metabolites

## Reactions
L-Methionine => S-Adenosyl-L-methionine. Orthophosphate + Diphosphate + S-Adenosyl-L-methionine <=> ATP + L-Methionine + H2O (R00177, EC 2.5.1.6). Catalysed by S-adenosylmethionine synthetase: D9753_29550.
cis-beta-D-Glucosyl-2-hydroxycinnamate => cis-2-Hydroxycinnamate. cis-beta-D-Glucosyl-2-hydroxycinnamate + H2O <=> cis-2-Hydroxycinnamate + D-Glucose (R04998, EC 3.2.1.21). Catalysed by beta-glucosidase: D9753_09750, D9753_10375; beta-glucosidase: D9753_05570, D9753_22355, D9753_24050.
